MMR (Mouse-GEM): Fatty acid biosynthesis (even-chain)
Organism: Mus musculus
30 reactions and 6 genes.

1. HMR_2152, EC 2.3.1.85, 2.3.1.179
   acetyl-[ACP] + malonyl-[ACP] -> [ACP] + acetoacetyl-[ACP] + CO2  (cytosol)
   Genes: Fasn or Oxsm

2. HMR_2153, EC 2.3.1.85, 2.3.1.86, 1.1.1.100
   acetoacetyl-[ACP] + H+ + NADPH -> (R)-3-hydroxybutanoyl-[ACP] + NADP+  (cytosol)
   Genes: Fasn

3. HMR_2154, EC 2.3.1.85, 4.2.1.59
   (R)-3-hydroxybutanoyl-[ACP] -> but-2-enoyl-[ACP] + H2O  (cytosol)
   Genes: Fasn

4. HMR_2155, EC 2.1.3.85, 1.3.1.39
   but-2-enoyl-[ACP] + H+ + NADPH -> butyryl-[ACP] + NADP+  (cytosol)
   Genes: Fasn or Mecr or Pecr

5. HMR_2156, EC 2.3.1.85, 2.3.1.41, 2.3.1.179
   butyryl-[ACP] + malonyl-[ACP] -> [ACP] + 3-oxohexanoyl-[ACP] + CO2  (cytosol)
   Genes: Fasn or Oxsm

6. HMR_2157, EC 2.3.1.85, 2.3.1.86, 1.1.1.100
   3-oxohexanoyl-[ACP] + H+ + NADPH -> D-3-hydroxyhexanoyl-[ACP] + NADP+  (cytosol)
   Genes: Fasn

7. HMR_2158, EC 2.3.1.85, 4.2.1.59
   D-3-hydroxyhexanoyl-[ACP] -> (2E)-hexenoyl-[ACP] + H2O  (cytosol)
   Genes: Fasn

8. HMR_2159, EC 2.3.1.85, 1.3.1.39
   (2E)-hexenoyl-[ACP] + H+ + NADPH -> hexanoyl-[ACP] + NADP+  (cytosol)
   Genes: Fasn

9. HMR_2160, EC 2.3.1.85, 2.3.1.41, 2.3.1.179
   hexanoyl-[ACP] + malonyl-[ACP] -> [ACP] + 3-oxooctanoyl-[ACP] + CO2  (cytosol)
   Genes: Fasn or Oxsm

10. HMR_2161, EC 2.3.1.85, 2.3.1.86, 1.1.1.100
   3-oxooctanoyl-[ACP] + H+ + NADPH -> (R)-3-hydroxyoctanoyl-[ACP] + NADP+  (cytosol)
   Genes: Fasn

11. HMR_2162, EC 2.3.1.85, 4.2.1.59
   (R)-3-hydroxyoctanoyl-[ACP] -> (2E)-octenoyl-[ACP] + H2O  (cytosol)
   Genes: Fasn

12. HMR_2163, EC 2.3.1.85, 1.3.1.39
   (2E)-octenoyl-[ACP] + H+ + NADPH -> NADP+ + octanoyl-[ACP]  (cytosol)
   Genes: Fasn

13. HMR_2164, EC 2.3.1.85, 2.3.1.41, 2.3.1.179
   malonyl-[ACP] + octanoyl-[ACP] -> [ACP] + 3-oxodecanoyl-[ACP] + CO2  (cytosol)
   Genes: Fasn or Oxsm

14. HMR_2165, EC 2.3.1.85, 2.3.1.86, 1.1.1.100
   3-oxodecanoyl-[ACP] + H+ + NADPH -> (R)-3-hydroxydecanoyl-[ACP] + NADP+  (cytosol)
   Genes: Fasn

15. HMR_2166, EC 2.3.1.85, 4.2.1.59
   (R)-3-hydroxydecanoyl-[ACP] -> (2E)-decenoyl-[ACP] + H2O  (cytosol)
   Genes: Fasn

16. HMR_2167, EC 2.3.1.85, 1.3.1.39
   (2E)-decenoyl-[ACP] + H+ + NADPH -> decanoyl-[ACP] + NADP+  (cytosol)
   Genes: Fasn

17. HMR_2168, EC 2.3.1.85, 2.3.1.41, 2.3.1.179
   decanoyl-[ACP] + malonyl-[ACP] -> [ACP] + 3-oxododecanoyl-[ACP] + CO2  (cytosol)
   Genes: Fasn or Oxsm

18. HMR_2169, EC 2.3.1.85, 2.3.1.86, 1.1.1.100
   3-oxododecanoyl-[ACP] + H+ + NADPH -> D-3-hydroxydodecanoyl-[ACP] + NADP+  (cytosol)
   Genes: Fasn

19. HMR_2170, EC 2.3.1.85, 4.2.1.59
   D-3-hydroxydodecanoyl-[ACP] -> (2E)-dodecenoyl-[ACP] + H2O  (cytosol)
   Genes: Fasn

20. HMR_2171, EC 2.3.1.85, 1.3.1.39
   (2E)-dodecenoyl-[ACP] + H+ + NADPH -> dodecanoyl-[ACP] + NADP+  (cytosol)
   Genes: Fasn

21. HMR_2173, EC 2.3.1.85, 2.3.1.41, 2.3.1.179
   dodecanoyl-[ACP] + malonyl-[ACP] -> [ACP] + 3-oxotetradecanoyl-[ACP] + CO2  (cytosol)
   Genes: Fasn or Oxsm

22. HMR_2174, EC 2.3.1.85, 2.3.1.86, 1.1.1.100
   3-oxotetradecanoyl-[ACP] + H+ + NADPH -> HMA + NADP+  (cytosol)
   Genes: Fasn

23. HMR_2175, EC 2.3.1.85, 4.2.1.59
   HMA -> (2E)-tetradecenoyl-[ACP] + H2O  (cytosol)
   Genes: Fasn

24. HMR_2176, EC 2.3.1.85, 1.3.1.39
   (2E)-tetradecenoyl-[ACP] + H+ + NADPH -> NADP+ + tetradecanoyl-[ACP]  (cytosol)
   Genes: Fasn

25. HMR_2178, EC 2.3.1.85, 2.3.1.41, 2.3.1.179
   malonyl-[ACP] + tetradecanoyl-[ACP] -> [ACP] + 3-oxohexadecanoyl-[ACP] + CO2  (cytosol)
   Genes: Fasn or Oxsm

26. HMR_2179, EC 2.3.1.85, 2.3.1.86, 1.1.1.100
   3-oxohexadecanoyl-[ACP] + H+ + NADPH -> (R)-3-hydroxypalmitoyl-[ACP] + NADP+  (cytosol)
   Genes: Fasn

27. HMR_2180, EC 2.3.1.85, 4.2.1.59
   (R)-3-hydroxypalmitoyl-[ACP] -> (2E)-hexadecenoyl-[ACP] + H2O  (cytosol)
   Genes: Fasn

28. HMR_2181, EC 2.3.1.85, 1.3.1.39
   (2E)-hexadecenoyl-[ACP] + H+ + NADPH -> hexadecanoyl-[ACP] + NADP+  (cytosol)
   Genes: Fasn

29. HMR_4156, EC 6.4.1.2
   acetyl-CoA + ATP + H+ + HCO3- -> ADP + malonyl-CoA + Pi  (cytosol)
   Genes: Acaca or Acacb

30. HMR_4295, EC 6.4.1.2
   acetyl-CoA + ATP + H+ + HCO3- -> ADP + malonyl-CoA + Pi  (mitochondria)
   Genes: Acacb